A KEGG organism pathway
Organism: Marinomonas rhizomae (Prokaryotes > Bacteria > other Gammaproteobacteria > Marinomonas)
The steps and any description are KEGG's general ones. This genome's genes are matched to them by orthology.
Only part of this genome's gene assignments is listed here.

Genes
- rplA (KDW99_19440): large subunit ribosomal protein L1 [K02863]
- rplJ (KDW99_19435): large subunit ribosomal protein L10 [K02864]
- rplK (KDW99_19445): large subunit ribosomal protein L11 [K02867]
- rplN (KDW99_19340): large subunit ribosomal protein L14 [K02874]
- rplO (KDW99_19295): large subunit ribosomal protein L15 [K02876]
- rplP (KDW99_19355): large subunit ribosomal protein L16 [K02878]
- rplQ (KDW99_19260): large subunit ribosomal protein L17 [K02879]
- rplR (KDW99_19310): large subunit ribosomal protein L18 [K02881]
- rplB (KDW99_19375): large subunit ribosomal protein L2 [K02886]
- rplT (KDW99_11830): large subunit ribosomal protein L20 [K02887]
- rplU (KDW99_19200): large subunit ribosomal protein L21 [K02888]
- rplV (KDW99_19365): large subunit ribosomal protein L22 [K02890]
- rplW (KDW99_19380): large subunit ribosomal protein L23 [K02892]
- rplX (KDW99_19335): large subunit ribosomal protein L24 [K02895]
- KDW99_04660: 50S ribosomal protein L25/general stress protein Ctc [K02897]
- rpmA (KDW99_19195): large subunit ribosomal protein L27 [K02899]
- rpmB (KDW99_02720): large subunit ribosomal protein L28 [K02902]
- rpmC (KDW99_19350): large subunit ribosomal protein L29 [K02904]
- rplC (KDW99_19390): large subunit ribosomal protein L3 [K02906]
- rpmD (KDW99_19300): large subunit ribosomal protein L30 [K02907]
- rpmE (KDW99_18790): large subunit ribosomal protein L31 [K02909]
- rpmF (KDW99_09645): large subunit ribosomal protein L32 [K02911]
- rpmG (KDW99_02725): large subunit ribosomal protein L33 [K02913]
- rpmH (KDW99_20400): large subunit ribosomal protein L34 [K02914]
- rpmI (KDW99_11835): large subunit ribosomal protein L35 [K02916]
- rpmJ (KDW99_19285): large subunit ribosomal protein L36 [K02919]
- rplD (KDW99_19385): large subunit ribosomal protein L4 [K02926]
- rplE (KDW99_19330): large subunit ribosomal protein L5 [K02931]
- rplL (KDW99_19430): large subunit ribosomal protein L7/L12 [K02935]
- rplI (KDW99_15675): large subunit ribosomal protein L9 [K02939]
- rpsA (KDW99_07060): small subunit ribosomal protein S1 [K02945]
- rpsK (KDW99_19275): small subunit ribosomal protein S11 [K02948]
- rpsL (KDW99_19415): small subunit ribosomal protein S12 [K02950]
- rpsM (KDW99_19280): small subunit ribosomal protein S13 [K02952]
- rpsN (KDW99_19325): small subunit ribosomal protein S14 [K02954]
- rpsO (KDW99_16475): small subunit ribosomal protein S15 [K02956]
- rpsP (KDW99_03820): small subunit ribosomal protein S16 [K02959]
- rpsQ (KDW99_19345): small subunit ribosomal protein S17 [K02961]
- rpsR (KDW99_15685): small subunit ribosomal protein S18 [K02963]
- rpsS (KDW99_19370): small subunit ribosomal protein S19 [K02965]
- rpsB (KDW99_05455): small subunit ribosomal protein S2 [K02967]
- rpsT (KDW99_19175): small subunit ribosomal protein S20 [K02968]
- rpsU (KDW99_16405): small subunit ribosomal protein S21 [K02970]
- rpsC (KDW99_19360): small subunit ribosomal protein S3 [K02982]
- rpsD (KDW99_19270): small subunit ribosomal protein S4 [K02986]
- rpsE (KDW99_19305): small subunit ribosomal protein S5 [K02988]
- rpsF (KDW99_15690): small subunit ribosomal protein S6 [K02990]
- rpsG (KDW99_19410): small subunit ribosomal protein S7 [K02992]
- rpsH (KDW99_19320): small subunit ribosomal protein S8 [K02994]
- rpsI (KDW99_09275): small subunit ribosomal protein S9 [K02996]

The pathway described above: Ribosome - Marinomonas rhizomae
KEGG pathway mrhi03010
Class: Genetic Information Processing > Translation
